EMBL GEMs Haematomicrobium sanguinis DSM 21259, a genome-scale metabolic model of Haematomicrobium sanguinis DSM 21259: subsystems with one or two reactions
The model file names no subsystems; reactions are grouped by the subsystem or pathway that their identifiers have in BiGG, VMH, KEGG or MetaCyc, so a group may be only a fragment of its pathway.

- CoA + 3-Oxoadipyl-CoA -> Acetyl-CoA + Succinyl-CoA in the cytosol. 3-oxoadipyl-CoA thiolase (EC 2.3.1.174), encoded by WP_026529428.1.
Subsystem: Benzoate degradation

- 4-Aminobutanal + H2O + NADP+ -> 4-Aminobutanoate + 2 H+ + NADPH in the cytosol. 4-Aminobutyraldehyde:NAD+ oxidoreductase (EC 1.2.1.3), encoded by WP_026530606.1.
Subsystem: Urea cycle and metabolism of amino groups

- N-Acetyl-D-glucosamine 6-phosphate <-> N-Acetyl-D-glucosamine 1-phosphate in the cytosol. Phosphoacetylglucosamine mutase (EC 5.4.2.3), encoded by WP_026530962.1.
Subsystem: Aminosugars metabolism

- (S)-2-Acetolactate + H+ -> CO2 + R Acetoin in the cytosol. Acetolactate decarboxylase (EC 4.1.1.5), no gene assigned.
Subsystem: Carbohydrate Metabolism

- ATP + CoA + Propionate (n-C3:0) -> AMP + Propanoyl-CoA + Diphosphate in the cytosol. Acetyl-CoA synthase (propionate) (EC 6.2.1.17), encoded by WP_026529505.1.
Subsystem: Propanoate metabolism

- 5-amino-1-(5-phospho-D-ribosyl)imidazole + 2 H+ -> 4-Amino-5-hydroxymethyl-2-methylpyrimidine + Glycolaldehyde + Phosphate in the cytosol. 4 amino 5 hydroxymethyl 2 methylpyrimidine synthetase, no gene assigned.
Subsystem: Thiamine metabolism

- 5-amino-1-(5-phospho-D-ribosyl)imidazole + H2O -> 4-Amino-5-hydroxymethyl-2-methylpyrimidine + Glycolaldehyde + 0.5 O2 + Phosphate in the cytosol. 4 amino 5 hydroxymethyl 2 methylpyrimidine synthetase, no gene assigned.
- Dethiobiotin + 2 Sulfur -> Biotin + H+ + Hydrogen sulfide in the cytosol. Biotin synthase (EC 2.8.1.6), encoded by WP_084156908.1.
Subsystem: Coenzymes and prosthetic groups

- 5-amino-1-(5-phospho-D-ribosyl)imidazole + CO2 <-> 5-amino-1-(5-phospho-D-ribosyl)imidazole-4-carboxylate + H+ in the cytosol. Phosphoribosylaminoimidazole carboxylase (EC 4.1.1.21), encoded by (WP_026531137.1 and WP_035744816.1) or (WP_035744816.1 and WP_051619818.1).
Subsystem: IMP Biosynthesis

- 2-Demethylmenaquinone 8 + S-Adenosyl-L-methionine + H+ -> S-Adenosyl-L-homocysteine + Menaquinol 8 in the cytosol. S-adenosylmethione:2-demthylmenaquinone methyltransferase (menaquinone 8), encoded by WP_084156904.1.
Subsystem: Ubiquinone Biosynthesis

- 199 H2O + Amylose (n=300 repeat units, alpha-1,4-glc) -> 100 D-Glucose + 100 Maltose in the extracellular space. Amylose hydrolysis by alpha-1,4-amylase, encoded by WP_035746155.1.
Subsystem: Starch metabolism

- Betaine aldehyde + H2O + NAD+ -> Glycine betaine + 2 H+ + NADH in the cytosol. Betaine-aldehyde dehydrogenase (EC 1.2.1.8), no gene assigned.
- Glycine + H+ + Lipoylprotein -> CO2 + S Aminomethyldihydrolipoylprotein in the cytosol. Glycine-cleavage complex (EC 1.4.4.2), encoded by WP_051619716.1.
Subsystem: Glycine, serine and threonine metabolism

- CoA + 4 H+ + O-Succinylbenzoyl-CoA <-> Succinyl-CoA + Benzoyl-CoA in the cytosol. Benzoylsuccinyl-CoA thiolase, no gene assigned.
- 4 H+ + Succinyl-CoA + Benzoate <-> Succinate + Benzoyl-CoA in the cytosol. Succinyl:benzoate CoA transferase, no gene assigned.
Subsystem: Aromatic Compound degradation

- O2 + Catechol -> 2-Hydroxymuconate semialdehyde in the cytosol. Catechol 2 3 dioxygenase (EC 1.13.11.2), encoded by WP_026530736.1.
- H2O + 2-Hydroxymuconate semialdehyde -> Formate + 2 H+ + 2-Oxopent-4-enoate in the cytosol. 2 hydroxymuconic semi aldehyde (EC 3.7.1.9), encoded by WP_051620057.1.
Subsystem: Aromatic Compounds Degradation, Toluene Pathway

- Choline + NAD+ -> Betaine aldehyde + H+ + NADH in the cytosol. Choline dehydrogenase (EC 1.1.1.1), encoded by WP_035744983.1.
Subsystem: Other Amino Acid Metabolism

- H2O + Choline sulfate -> Choline + H+ + Sulfate in the cytosol. CHOLINE-SULFATASE-RXN (EC 3.1.6.6), encoded by WP_084157223.1.
Subsystem: Alternate Carbon and Nitrogen source, Amines and Polyamines Metabolism

- 4 H+ [cytosol] + 0.5 O2 [cytosol] + Menaquinol 7 [cytosol] -> H2O [cytosol] + 4 H+ [extracellular space] + Menaquinone 7 [cytosol]. Menauinol oxidase  72 protons, no gene assigned.
- H+ + NADH + Menaquinone 7 -> NAD+ + Menaquinol 7 in the cytosol. NADH dehydrogenase  Menaquinone 7  no proton, encoded by WP_075204263.1.
Subsystem: Membrane bioenergetics

- CTP + H+ + H2O -> Ammonium + UTP in the cytosol. DCTP deaminase (EC 3.5.4.13), encoded by WP_026529334.1.
Subsystem: Pyrimidine metabolism

- 2-Dehydro-3-deoxy-D-gluconate [extracellular space] + H+ [extracellular space] <-> 2-Dehydro-3-deoxy-D-gluconate [cytosol] + H+ [cytosol]. 2-dehydro-3-deoxy-D-gluconate transport via proton symport, reversible, no gene assigned.
- H+ [extracellular space] + D-Sorbitol [extracellular space] -> H+ [cytosol] + D-Sorbitol [cytosol]. D sorbitol transport in via proton symport, no gene assigned.
Subsystem: Secondary transporters

- ATP + Dihydroxyacetone -> ADP + Dihydroxyacetone phosphate + H+ in the cytosol. Dihydroxyacetone kinase (EC 2.7.1.29), encoded by WP_026531178.1 or WP_051620031.1.
- D-Glyceraldehyde + H2O + NAD+ -> (R)-Glycerate + 2 H+ + NADH in the cytosol. D-Glyceraldehyde dehydrogenase (EC 1.2.1.3), encoded by WP_026530606.1.
Subsystem: Glycerolipid metabolism

- Dihydroneopterin -> Glycolaldehyde + 2 Amino 4 hydroxy 6 hydroxymethyl 7 8 dihydropteridine in the cytosol. Dihydroneopterin aldolase, encoded by WP_026530030.1.
- Chorismate + Ammonium -> 4-amino-4-deoxychorismate + H2O in the cytosol. PABB (EC 2.6.1.85), no gene assigned.
Subsystem: Folate biosynthesis

- (S)-Dihydroorotate + Menaquinone 6 <-> Orotate + Menaquinol 6 in the cytosol. DHORD3 (EC 1.3.3.1), encoded by WP_035745666.1.
Subsystem: UTP/CTP de novo Synthesis

- GTP + 3 H2O -> Formate + 2 H+ + Diphosphate + 2 5 Diamino 6 hydroxy 4 5 phosphoribosylamino pyrimidine in the cytosol. GTP cyclohydrolase II, encoded by WP_084157231.1.
- H+ + H2O + 2 5 Diamino 6 hydroxy 4 5 phosphoribosylamino pyrimidine -> 5-Amino-6-(5'-phosphoribosylamino)uracil + Ammonium in the cytosol. Diaminohydroxyphosphoribosylaminopyrimidine deaminase, encoded by WP_026530639.1.
Subsystem: Riboflavin metabolism

- D-Fructose 1-phosphate <-> Dihydroxyacetone phosphate + D-Glyceraldehyde in the cytosol. D Fructose 1 phosphate D glyceraldehyde 3 phosphate lyase (EC 4.1.2.13), encoded by WP_026529863.1.
- NAD+ + D-Sorbitol -> D-Fructose + H+ + NADH in the cytosol. D sorbitol dehydrogenase  D fructose producing (EC 1.1.1.15), encoded by WP_026529936.1.
Subsystem: Fructose and mannose metabolism

- Formate + NAD+ -> CO2 + NADH in the cytosol. Formate dehydrogenase (EC 1.2.1.2), encoded by WP_026531234.1 and WP_026531235.1.
Subsystem: Methane metabolism

- 5,6,7,8-Tetrahydrofolate + S Aminomethyldihydrolipoylprotein -> 5,10-Methylenetetrahydrofolate + Ammonium + Dihydrolipolprotein in the cytosol. Glycine cleavage complex (EC 2.1.2.10), encoded by WP_026529556.1.
Subsystem: One carbon pool by folate

- Glycolate + O2 -> Glyoxylate + Hydrogen peroxide in the cytosol. Glycolate oxidase (EC 1.1.3.15), encoded by WP_075204385.1.
- Glyoxylate + H2O + NAD+ -> 2 H+ + NADH + Oxalate in the cytosol. Glyoxylate oxidase, encoded by WP_026530606.1.
Subsystem: Glyoxylate and dicarboxylate metabolism

- ATP + (R)-Glycerate -> 3-Phospho-D-glycerate + ADP + H+ in the cytosol. Glycerate kinase (EC 2.7.1.31), encoded by WP_026529807.1.
Subsystem: Glyoxylate Metabolism

- 1124 H2O + Glycogen (n=1500 repeat units) (glc alpha 1,4/6 glc) -> 750 D-Glucose + 375 Maltose in the extracellular space. Glycogen hydrolysis by samylases, encoded by WP_035746155.1.
Subsystem: Glycogen Metabolism

- CO2 + H2O <-> Carbonic acid in the cytosol. Carboxylic acid dissociation, encoded by WP_026529783.1.
Subsystem: Nitrogen metabolism

- 2 H2 + NADP+ + Ferredoxin (oxidized form 4:2) <-> 3 H+ + NADPH + Ferredoxin (reduced form 4:2) in the cytosol. Ferredoxin NADPH linked hydrogenase, no gene assigned.
- FADH2 + 2 NAD+ + Ferredoxin (reduced form 4:2) <-> FAD + 2 NADH + Ferredoxin (oxidized form 4:2) in the cytosol. NAD:FAD oxidoreductase, encoded by WP_026530326.1 and WP_084157054.1.
Subsystem: Energy Metabolism

- Potassium [cytosol] + H+ [extracellular space] -> H+ [cytosol] + Potassium [extracellular space]. Potassium transport out via proton antiport, encoded by WP_026529332.1 or WP_051619634.1 or WP_051619635.1.
Subsystem: Channel-type facilitator

- D-Lactate + Menaquinone 6 -> Pyruvate + Menaquinol 6 in the cytosol. LDH D1, no gene assigned.
Subsystem: Respiratory chain

- H2O + Maltose -> 2 D-Glucose in the cytosol. Alpha glucosidase (EC 3.2.1.20), encoded by WP_084157094.1.
Subsystem: Starch and sucrose metabolism

- D-Glucose 6-phosphate -> 1D-myo-Inositol 1-phosphate in the cytosol. Myo Inositol 1 phosphate synthase (EC 5.5.1.4), encoded by WP_026530263.1.
Subsystem: Inositol phosphate metabolism

- CoA + NAD+ + Propanal <-> H+ + NADH + Propanoyl-CoA in the cytosol. Methylmalonate-semialdehyde dehydrogenase (propanol) (EC 1.2.1.87), no gene assigned.
Subsystem: 1 2 Propanediol Catabolism

- H+ + Nicotinate + 5-Phospho-alpha-D-ribose 1-diphosphate -> Nicotinate D-ribonucleotide + Diphosphate in the cytosol. NAPRTase (EC 2.4.2.11), encoded by WP_075204348.1.
Subsystem: Nicotinate and nicotinamide metabolism

- ATP + IDP -> ADP + ITP in the cytosol. Nucleoside diphosphate kinase  ATPIDP (EC 2.7.4.6), encoded by WP_026530766.1.
Subsystem: Purine metabolism

- H2O + NMN -> Phosphate + N Ribosylnicotinamide C11H15N2O5 in the cytosol. Nicotinamide ribonucleotide phosphohydrolase (EC 3.1.3.5), no gene assigned.
Subsystem: NAD Metabolism

- ATP + H2O -> ADP + H+ + Phosphate in the cytosol. Nucleoside-triphosphatase (ATP) (EC 3.6.4.9), encoded by WP_026529318.1 or WP_026530684.1 or WP_084157275.1.
- ATP + H2O -> ADP + H+ + Phosphate in the cytosol. ATP maintenance requirement (EC 3.6.1.15, 3.6.1.3, 3.6.1.5), spontaneous (no gene).
Subsystem: Biomass and maintenance functions

- Nitrate + Reduced thioredoxin -> H2O + Nitrite + Oxidized thioredoxin in the cytosol. NTRARz, encoded by WP_026530818.1.
Subsystem: Nitrite metabolism

- H+ + Oxalate -> CO2 + Formate in the cytosol. Oxalate decarboxylase (EC 4.1.1.2), no gene assigned.
Subsystem: Photorespiration/Glyoxylate Degredation

- Phenylacetic acid [extracellular space] <-> Phenylacetic acid [periplasm]. Phenylacetic acid transport via outer membrane porin, encoded by WP_051619837.1.
Subsystem: Aromatic Acid Breakdown

- H+ + Pyruvate + Lipoamide -> CO2 + S-Acetyldihydrolipoamide in the cytosol. Pyruvate dehydrogenase (lipoamide) (EC 1.2.4.1), encoded by WP_026529413.1 and WP_026529903.1.
- CoA + S-Acetyldihydrolipoamide <-> Acetyl-CoA + Dihydrolipoamide in the cytosol. Pyruvate dehydrogenase (dihydrolipoamide) reversible (EC 2.3.1.12), no gene assigned.
Subsystem: Gluconeogenesis

- ATP + Diphosphate -> ADP + Inorganic triphosphate in the cytosol. Polyphosphate kinase, encoded by WP_026529365.1 or WP_051620135.1.
- ATP + Phosphate -> ADP + Diphosphate in the cytosol. Polyphosphate kinase, encoded by WP_051620135.1.
Subsystem: Respiration

- D-4'-Phosphopantothenate + ATP + L-Cysteine -> N-((R)-4-Phosphopantothenoyl)-L-cysteine + AMP + H+ + Diphosphate in the cytosol. 4'-Phosphopantothenate:L-cysteine ligase (EC 6.3.2.5), encoded by WP_026531182.1.
Subsystem: CoA Biosynthesis

- O2 + Pyridoxine -> Hydrogen peroxide + Pyridoxal in the cytosol. Pyridoxine oxidase (EC 1.4.3.5), encoded by WP_026530614.1.
Subsystem: Vitamin B6 metabolism

- 2 Hydrogen peroxide + Pyridoxamine -> 2 H2O + Ammonium + 0.5 O2 + Pyridoxal in the cytosol. Pyridoxal oxidase (EC 1.4.3.5), encoded by WP_026530614.1.
Subsystem: Pyridoxine Metabolism

- ATP + H+ + Sulfate -> Adenosine 5'-phosphosulfate + Diphosphate in the cytosol. Sulfate adenylyltransferase (EC 2.7.7.4), encoded by WP_026529445.1 and WP_084156902.1.
Subsystem: Nucleotides

- Isochorismate + Succinic semialdehyde -> 2-Succinyl-6-hydroxy-2,4-cyclohexadiene-1-carboxylate + Pyruvate in the cytosol. SHCHCS, encoded by WP_026529462.1.
- Fe2+ + Sirohydrochlorin 2 -> 2 H+ + Siroheme in the cytosol. SHCHF2, encoded by WP_051619663.1.
Subsystem: Cofactor Metabolism

- H+ + NADPH + Succinyl-CoA <-> CoA + NADP+ + Succinic semialdehyde in the cytosol. Succinyl-coA reductase (NADPH) (EC 1.2.1.76), encoded by WP_026529799.1.
Subsystem: Oxidoreduction of electron transfer metabolites

- DTDP-L-rhamnose + NADP+ <-> DTDP-4-dehydro-6-deoxy-L-mannose + H+ + NADPH in the cytosol. DTDP-4-dehydrorhamnose reductase (EC 1.1.1.133), encoded by WP_026530365.1.
Subsystem: Lipopolysaccharide biosynthesis

- Hydrogen peroxide + Reduced thioredoxin -> 2 H2O + Oxidized thioredoxin in the cytosol. Hydrogen peroxide reductase (thioredoxin) (EC 1.11.1.16), encoded by (WP_026529402.1 and WP_026530459.1) or (WP_026529640.1 and WP_026530459.1) or (WP_026530102.1 and WP_026530459.1).
Subsystem: Cofactor and Prosthetic Group Metabolism

- 2-Oxoglutarate + L-Tryptophan <-> L-Glutamate + Indolepyruvate in the cytosol. Tryptophan transaminase (EC 2.6.1.27), encoded by WP_026531356.1 or WP_084157136.1.
Subsystem: Tryptophan metabolism

- H2O + UDP-N-acetyl-D-glucosamine -> N-Acetyl-D-mannosamine + H+ + UDP in the cytosol. UDP-N-acetyl-D-glucosamine 2-epimerase (Hydrolysis) (EC 5.1.3.7), encoded by WP_026530859.1.
Subsystem: Aminosugar metabolism